L-lysine biosynthesis via DAP pathway in Mycobacterium riyadhense

Class: Amino-acid biosynthesis. Proteins placed by automatic annotation (unreviewed entries).

Sub-pathway: (S)-tetrahydrodipicolinate from L-aspartate
Step 1 of 4: aspartate kinase (EC 2.7.2.4). Genes: AWC22_10200 (A0A1X2DFS7)
  L-aspartate + ATP = 4-phospho-L-aspartate + ADP [RHEA:23776]
Step 2 of 4: aspartate-semialdehyde dehydrogenase (EC 1.2.1.11). Genes: asd (AWC22_10205, A0A1X2DFM2)
  L-aspartate 4-semialdehyde + phosphate + NADP(+) = 4-phospho-L-aspartate + NADPH + H(+) [RHEA:24284]
Step 3 of 4: 4-hydroxy-tetrahydrodipicolinate synthase (EC 4.3.3.7). Genes: dapA (AWC22_09075, A0A1X2DFX7)
  L-aspartate 4-semialdehyde + pyruvate = (2S,4S)-4-hydroxy-2,3,4,5-tetrahydrodipicolinate + H2O + H(+) [RHEA:34171]
Step 4 of 4: 4-hydroxy-tetrahydrodipicolinate reductase (EC 1.17.1.8). Genes: dapB (AWC22_08960, A0A1X2DGI8)
  (S)-2,3,4,5-tetrahydrodipicolinate + NADP(+) + H2O = (2S,4S)-4-hydroxy-2,3,4,5-tetrahydrodipicolinate + NADPH + H(+) [RHEA:35331]
  (S)-2,3,4,5-tetrahydrodipicolinate + NAD(+) + H2O = (2S,4S)-4-hydroxy-2,3,4,5-tetrahydrodipicolinate + NADH + H(+) [RHEA:35323]

Sub-pathway: LL-2,6-diaminopimelate from (S)-tetrahydrodipicolinate (succinylase route)
Step 1 of 3: 2,3,4,5-tetrahydropyridine-2,6-dicarboxylate N-succinyltransferase (EC 2.3.1.117). Genes: dapD (AWC22_05490, A0A1X2BA86)
  (S)-2,3,4,5-tetrahydrodipicolinate + succinyl-CoA + H2O = (S)-2-succinylamino-6-oxoheptanedioate + CoA [RHEA:17325]

Sub-pathway: DL-2,6-diaminopimelate from LL-2,6-diaminopimelate
Step 1 of 1: diaminopimelate epimerase (EC 5.1.1.7). Genes: dapF (AWC22_09205, A0A1X2DG05)
  (2S,6S)-2,6-diaminopimelate = meso-2,6-diaminopimelate [RHEA:15393]

Sub-pathway: L-lysine from DL-2,6-diaminopimelate
Step 1 of 1: diaminopimelate decarboxylase (EC 4.1.1.20). Genes: lysA (AWC22_00515, A0A1X2BIX2)
  meso-2,6-diaminopimelate + H(+) = L-lysine + CO2 [RHEA:15101]
